L-arginine biosynthesis in Palleronia salina

Class: Amino-acid biosynthesis. Proteins placed by automatic annotation (unreviewed entries).

Sub-pathway: N(2)-acetyl-L-ornithine from L-glutamate
Step 1 of 4: amino-acid N-acetyltransferase (EC 2.3.1.1); glutamate N-acetyltransferase (EC 2.3.1.35). Genes: argJ (SAMN04488012_102118, A0A1M6CPZ7)
  L-glutamate + acetyl-CoA = N-acetyl-L-glutamate + CoA + H(+) [RHEA:24292]
  N(2)-acetyl-L-ornithine + L-glutamate = N-acetyl-L-glutamate + L-ornithine [RHEA:15349]
Step 2 of 4: acetylglutamate kinase (EC 2.7.2.8). Genes: argB (SAMN04488012_10552, A0A1M6GR22)
  N-acetyl-L-glutamate + ATP = N-acetyl-L-glutamyl 5-phosphate + ADP [RHEA:14629]
Step 3 of 4: N-acetyl-gamma-glutamyl-phosphate reductase (EC 1.2.1.38). Genes: argC (SAMN04488012_10154, A0A1M6ABG4)
  N-acetyl-L-glutamate 5-semialdehyde + phosphate + NADP(+) = N-acetyl-L-glutamyl 5-phosphate + NADPH + H(+) [RHEA:21588]
Step 4 of 4: acetylornithine transaminase (EC 2.6.1.11). Genes: argD (SAMN04488012_10632, A0A1M6HIS5)
  N(2)-acetyl-L-ornithine + 2-oxoglutarate = N-acetyl-L-glutamate 5-semialdehyde + L-glutamate [RHEA:18049]

Sub-pathway: carbamoyl phosphate from bicarbonate
Step 1 of 1: carbamoyl-phosphate synthase (glutamine-hydrolyzing) (EC 6.3.5.5). Genes: carA (SAMN04488012_10980, A0A1M6JA28)
  hydrogencarbonate + L-glutamine + 2 ATP + H2O = carbamoyl phosphate + L-glutamate + 2 ADP + phosphate + 2 H(+) [RHEA:18633]
  L-glutamine + H2O = L-glutamate + NH4(+) [RHEA:15889]
Step 1 of 1: carbamoyl-phosphate synthase (glutamine-hydrolyzing) (EC 6.3.5.5); carbamoyl-phosphate synthase (ammonia) (EC 6.3.4.16). Genes: carB (SAMN04488012_11524, A0A1M6LDY3)
  hydrogencarbonate + L-glutamine + 2 ATP + H2O = carbamoyl phosphate + L-glutamate + 2 ADP + phosphate + 2 H(+) [RHEA:18633]
  hydrogencarbonate + NH4(+) + 2 ATP = carbamoyl phosphate + 2 ADP + phosphate + 2 H(+) [RHEA:18029]

Sub-pathway: L-arginine from L-ornithine and carbamoyl phosphate
Step 2 of 3: argininosuccinate synthase (EC 6.3.4.5). Genes: argG (SAMN04488012_102146, A0A1M6CT86)
  L-citrulline + L-aspartate + ATP = 2-(N(omega)-L-arginino)succinate + AMP + diphosphate + H(+) [RHEA:10932]
Step 3 of 3: argininosuccinate lyase (EC 4.3.2.1). Genes: argH (SAMN04488012_103151, A0A1M6EMN2)
  2-(N(omega)-L-arginino)succinate = fumarate + L-arginine [RHEA:24020]
